Polypeptide chain elongation in Streptococcus urinalis 2285-97

Class: Protein biosynthesis. Proteins placed by automatic annotation (unreviewed entries).

Other members. Genes: efp (STRUR_1811, G5KCY9)
